Pathway: D-Amino acid metabolism - Planktothrix agardhii
KEGG pathway pagh00470
Organism: Planktothrix agardhii (Prokaryotes > Bacteria > Cyanobacteriota > Planktothrix)
Genes are placed on KEGG's reference pathway by orthology. The organism may not use every step.
Only part of this genome's gene assignments is listed here.
Class: Metabolism > Metabolism of other amino acids

[Reactions]
* L-Alanine <=> D-Alanine (R00401, EC 5.1.1.1). Catalysed by alanine racemase: alr (NIES204_40900).
* D-Alanine => D-Alanyl-D-alanine. ATP + 2 D-Alanine <=> ADP + Orthophosphate + D-Alanyl-D-alanine (R01150, EC 6.3.2.4). Catalysed by D-alanine-D-alanine ligase: NIES204_21890.
* L-Aspartate <=> D-Aspartate (R00491, EC 5.1.1.13). Catalysed by aspartate racemase: NIES204_19940.
* D-Glutamine => D-Glutamate. D-Glutamine + H2O <=> D-Glutamate + Ammonia (R01579, EC 3.5.1.2). Catalysed by glutaminase: NIES204_26690; phosphoribosylformylglycinamidine synthase subunit PurQ / glutaminase: purQ (NIES204_13860).
* D-Glutamate => UDP-N-acetylmuramoyl-L-alanyl-D-glutamate. ATP + UDP-N-acetylmuramoyl-L-alanine + D-Glutamate <=> ADP + Orthophosphate + UDP-N-acetylmuramoyl-L-alanyl-D-glutamate (R02783, EC 6.3.2.9). Catalysed by UDP-N-acetylmuramoylalanine--D-glutamate ligase: murD (NIES204_33350).
* L-Glutamate <=> D-Glutamate (R00260, EC 5.1.1.3). Catalysed by glutamate racemase: murI (NIES204_34360).
* LL-2,6-Diaminoheptanedioate <=> meso-2,6-Diaminoheptanedioate (R02735, EC 5.1.1.7). Catalysed by diaminopimelate epimerase: dapF (NIES204_21610).
* meso-2,6-Diaminoheptanedioate => L-Lysine. meso-2,6-Diaminoheptanedioate <=> L-Lysine + CO2 (R00451, EC 4.1.1.20). Catalysed by diaminopimelate decarboxylase: lysA (NIES204_01920).
